A KEGG organism pathway
Organism: Gordonia iterans (Prokaryotes > Bacteria > Actinomycetota > Gordonia)
Genes are placed on KEGG's reference pathway by orthology. The organism may not use every step.

[Genes]
* mfd (C6V83_05715): transcription-repair coupling factor [K03723; EC 5.6.2.4]
* C6V83_12210: excinuclease ABC subunit
* C6V83_12245: excinuclease ABC subunit
* C6V83_10430: excinuclease ABC subunit

This pathway is Nucleotide excision repair - Gordonia iterans.
KEGG pathway git03420
Class: Genetic Information Processing > Replication and repair
